Disease: medulloblastoma SHH activated
Species: Mus musculus
Database: Rat Genome Database disease ontology annotations
Description: A medulloblastoma that is characterized as a molecular subtype by activation of the sonic hedgehog (SHH) pathway and TP53 mutations that may be present or absent.
Identifier: DOID:0080703
Parent terms: is a medulloblastoma
Child terms with annotated genes: medulloblastoma SHH activated and TP53 mutant (2); medulloblastoma SHH activated and TP53 wild-type (7)
Evidence codes: ISO sequence orthology

Genes annotated directly (8):
- Arid2 (AT-rich interaction domain 2): ISO from ClinVar PMID:27993330
- Chd7 (chromodomain helicase DNA binding protein 7): ISO from ClinVar PMID:22722829
- Crebbp (CREB binding protein): ISO from ClinVar PMID:27993330
- Ddx3x (DEAD box helicase 3, X-linked): ISO from ClinVar PMID:22722829
- Kdm5c (lysine demethylase 5C): ISO from ClinVar PMID:27993330
- Kmt2a (lysine (K)-specific methyltransferase 2A): ISO from ClinVar PMID:25998713
- Ptch1 (patched 1): ISO from ClinVar PMID:21163964
- Tert (telomerase reverse transcriptase): ISO from ClinVar PMID:23348503

Further genes annotated to more specific terms (6):
- Akt1 (Akt serine/threonine kinase 1)
- Brca2 (breast cancer 2, early onset)
- Ezh2 (enhancer of zeste 2 polycomb repressive complex 2 subunit)
- Gli2 (GLI-Kruppel family member GLI2)
- Smarca4 (SWI/SNF related, matrix associated, actin dependent regulator of chromatin, subfamily a, member 4)
- Trp53 (transformation related protein 53)
